Aliivibrio_sp__A31_bc75__testmultiplegenomes_RAST_fbamodel_SEED_model (TheMEMOLab/SalmonMicrobialGenomeAtlas_SMGA), a genome-scale metabolic model of Aliivibrio sp.: subsystems with one or two reactions
The model file names no subsystems; reactions are grouped by the subsystem or pathway that their identifiers have in BiGG, VMH, KEGG or MetaCyc, so a group may be only a fragment of its pathway.

- Glycerol-3-phosphate + Ubiquinone-8 => Glycerone-phosphate + Ubiquinol-8 in the cytosol_0. sn glycerol 3 phosphate ubiquinone 8 oxidoreductase (EC 1.1.5.3, 1.1.99.5), encoded by Aliivibrio_sp._A31_bc75__testmultiplegenomes.RAST.CDS.3026 or Aliivibrio_sp._A31_bc75__testmultiplegenomes.RAST.CDS.3030 or ((Aliivibrio_sp._A31_bc75__testmultiplegenomes.RAST.CDS.3033 or Aliivibrio_sp._A31_bc75__testmultiplegenomes.RAST.CDS.3032) and Aliivibrio_sp._A31_bc75__testmultiplegenomes.RAST.CDS.3031).
- Glycerol-3-phosphate + 2-Demethylmenaquinone 8 => Glycerone-phosphate + 2-Demethylmenaquinol 8 in the cytosol_0. anaerobic glycerol 3 phosphate dehydrogenase (EC 1.1.5.3, 1.1.99.5), encoded by Aliivibrio_sp._A31_bc75__testmultiplegenomes.RAST.CDS.3026 or (Aliivibrio_sp._A31_bc75__testmultiplegenomes.RAST.CDS.3031 and (Aliivibrio_sp._A31_bc75__testmultiplegenomes.RAST.CDS.3032 or Aliivibrio_sp._A31_bc75__testmultiplegenomes.RAST.CDS.3033)).
Subsystem: glycerol-3-phosphate to cytochrome bo oxidase electron transfer

- H2O + PPi => 2 Phosphate + H+ in the cytosol_0. diphosphate phosphohydrolase (EC 3.6.1.1), encoded by Aliivibrio_sp._A31_bc75__testmultiplegenomes.RAST.CDS.3696.
Subsystem: (aminomethyl)phosphonate degradation

- ATP + Acetate <=> ADP + Acetylphosphate in the cytosol_0. ATP:acetate phosphotransferase (EC 2.7.2.1, 2.7.2.15), encoded by Aliivibrio_sp._A31_bc75__testmultiplegenomes.RAST.CDS.1035 or Aliivibrio_sp._A31_bc75__testmultiplegenomes.RAST.CDS.3811.
- Phosphate + Acetyl-CoA <=> CoA + Acetylphosphate in the cytosol_0. acetyl CoA phosphate acetyltransferase (EC 2.3.1.8), encoded by Aliivibrio_sp._A31_bc75__testmultiplegenomes.RAST.CDS.1036.
Subsystem: Taurine and hypotaurine metabolism

- Glycerol [cytosol_0] <=> Glycerol [extracellular_0]. glycerol transport in/out via diffusion reversible, encoded by Aliivibrio_sp._A31_bc75__testmultiplegenomes.RAST.CDS.3023.
Subsystem: glycerol degradation I

- D-Glucose [extracellular_0] + H+ [extracellular_0] => D-Glucose [cytosol_0] + H+ [cytosol_0]. D-glucose transport in via proton symport, encoded by Aliivibrio_sp._A31_bc75__testmultiplegenomes.RAST.CDS.4216.
Subsystem: 1,3-propanediol biosynthesis (engineered)

- NADPH + Acrylyl-CoA <=> NADP + Propionyl-CoA in the cytosol_0. propanoyl CoA NADP plus 2 oxidoreductase (EC 1.3.1.-, 1.3.1.84), encoded by Aliivibrio_sp._A31_bc75__testmultiplegenomes.RAST.CDS.1858.
- FAD + Succinate + H+ => Fumarate + FADH2 in the cytosol_0. Succinate:(acceptor) oxidoreductase (EC 1.3.99.1), encoded by Aliivibrio_sp._A31_bc75__testmultiplegenomes.RAST.CDS.1053 or Aliivibrio_sp._A31_bc75__testmultiplegenomes.RAST.CDS.1054 or Aliivibrio_sp._A31_bc75__testmultiplegenomes.RAST.CDS.2120 or Aliivibrio_sp._A31_bc75__testmultiplegenomes.RAST.CDS.2119.
Subsystem: Carbon fixation pathways in prokaryotes

- O2 + H2O2 => 2 H+ + 2 O2- in the cytosol_0. Superoxide:superoxide oxidoreductase (EC 1.15.1.1), encoded by Aliivibrio_sp._A31_bc75__testmultiplegenomes.RAST.CDS.941.
Subsystem: superoxide radicals degradation

- ADP [cytosol_0] + Phosphate [cytosol_0] + 4 H+ [extracellular_0] <=> H2O [cytosol_0] + ATP [cytosol_0] + 3 H+ [cytosol_0]. F1 ATPase (EC 3.6.3.14, 7.1.2.2), encoded by Aliivibrio_sp._A31_bc75__testmultiplegenomes.RAST.CDS.1887 or Aliivibrio_sp._A31_bc75__testmultiplegenomes.RAST.CDS.1886 or (Aliivibrio_sp._A31_bc75__testmultiplegenomes.RAST.CDS.1888 and Aliivibrio_sp._A31_bc75__testmultiplegenomes.RAST.CDS.1891 and Aliivibrio_sp._A31_bc75__testmultiplegenomes.RAST.CDS.1884 and Aliivibrio_sp._A31_bc75__testmultiplegenomes.RAST.CDS.1890 and Aliivibrio_sp._A31_bc75__testmultiplegenomes.RAST.CDS.1889 and Aliivibrio_sp._A31_bc75__testmultiplegenomes.RAST.CDS.1892) or Aliivibrio_sp._A31_bc75__testmultiplegenomes.RAST.CDS.1885.
Subsystem: ATP biosynthesis

- D-Lactate + Ubiquinone-8 => Pyruvate + Ubiquinol-8 in the cytosol_0. D-lactate dehydrogenase (EC 1.1.-.-, 1.1.2.4, 1.1.5.-), encoded by Aliivibrio_sp._A31_bc75__testmultiplegenomes.RAST.CDS.808.
Subsystem: superpathway of methylglyoxal degradation

- NADH + H+ + Ubiquinone-8 => NAD + Ubiquinol-8 in the cytosol_0. dihydronicotinamide adenine dinucleotide coenzyme Q reductase (EC 1.6.5.2, 1.6.5.3, 1.6.5.9), encoded by Aliivibrio_sp._A31_bc75__testmultiplegenomes.RAST.CDS.2089 or Aliivibrio_sp._A31_bc75__testmultiplegenomes.RAST.CDS.707.
- Succinate + Ubiquinone-8 => Fumarate + Ubiquinol-8 in the cytosol_0. fumarate reductase complex ie FRD involved in anaerobic respiration repressed in aerobic respiration (EC 1.3.5.1, 1.3.99.1), encoded by Aliivibrio_sp._A31_bc75__testmultiplegenomes.RAST.CDS.2122 or (Aliivibrio_sp._A31_bc75__testmultiplegenomes.RAST.CDS.2119 and Aliivibrio_sp._A31_bc75__testmultiplegenomes.RAST.CDS.1054 and Aliivibrio_sp._A31_bc75__testmultiplegenomes.RAST.CDS.1053 and Aliivibrio_sp._A31_bc75__testmultiplegenomes.RAST.CDS.2120) or Aliivibrio_sp._A31_bc75__testmultiplegenomes.RAST.CDS.1051 or Aliivibrio_sp._A31_bc75__testmultiplegenomes.RAST.CDS.1052 or Aliivibrio_sp._A31_bc75__testmultiplegenomes.RAST.CDS.2121.
Subsystem: aerobic respiration I (cytochrome c)

- ATP + Sedoheptulose7-phosphate => ADP + H+ + Sedoheptulose 1,7-bisphosphate in the cytosol_0. ATP:Sedoheptulose 7-phosphate 1-phosphotransferase (EC 2.7.1.11), encoded by Aliivibrio_sp._A31_bc75__testmultiplegenomes.RAST.CDS.2116.
Subsystem: sedoheptulose bisphosphate bypass

- NADP + D-glucose-6-phosphate => NADPH + H+ + 6-phospho-D-glucono-1-5-lactone in the cytosol_0. D glucose 6 phosphate NADP plus 1 oxidoreductase (EC 1.1.1.363, 1.1.1.49), encoded by Aliivibrio_sp._A31_bc75__testmultiplegenomes.RAST.CDS.3640.
Subsystem: pentose phosphate pathway (oxidative branch) I

- H2O + Formyl-methanofurans + 2 Oxidizedferredoxin <=> CO2 + H+ + Methanofurans + 2 Reducedferredoxin in the cytosol_0. rxn46184_c0 (EC 1.2.7.12), encoded by Aliivibrio_sp._A31_bc75__testmultiplegenomes.RAST.CDS.94 or Aliivibrio_sp._A31_bc75__testmultiplegenomes.RAST.CDS.2464.
Subsystem: methanogenesis from H2 and CO2

- H2O + Isochorismate => Pyruvate + 2,3-Dihydroxy-2,3-dihydrobenzoate in the cytosol_0. Isochorismate pyruvate-hydrolase (EC 3.3.2.1), encoded by Aliivibrio_sp._A31_bc75__testmultiplegenomes.RAST.CDS.3479 or Aliivibrio_sp._A31_bc75__testmultiplegenomes.RAST.CDS.2873 or Aliivibrio_sp._A31_bc75__testmultiplegenomes.RAST.CDS.3538 or Aliivibrio_sp._A31_bc75__testmultiplegenomes.RAST.CDS.3539.
Subsystem: Biosynthesis of siderophore group nonribosomal peptides

- S-Ribosylhomocysteine => Homocysteine + 4-5-dihydroxy-2-3-pentanedione in the cytosol_0. S ribosylhomocysteine lyase (EC 4.4.1.21), encoded by Aliivibrio_sp._A31_bc75__testmultiplegenomes.RAST.CDS.1337.
Subsystem: S-adenosyl-L-methionine cycle I

- D-Arabinose5-phosphate <=> D-Ribulose5-phosphate in the cytosol_0. D arabinose 5 phosphate aldose ketose isomerase (EC 5.3.1.13), encoded by Aliivibrio_sp._A31_bc75__testmultiplegenomes.RAST.CDS.2285.
Subsystem: superpathway of (Kdo)2-lipid A biosynthesis

- 3 H+ + kdo2-lipid a + ADP-L-glycero-D-manno-heptose <=> ADP + heptosyl-kdo2-lipidA in the cytosol_0. heptosyltransferase I (LPS core synthesis) (EC 2.4.-.-), encoded by Aliivibrio_sp._A31_bc75__testmultiplegenomes.RAST.CDS.1756.
- ADP-L-glycero-D-manno-heptose + heptosyl-kdo2-lipidA <=> ADP + heptosyl-heptosyl-kdo2-lipidA in the cytosol_0. heptosyltransferase II (LPS core synthesis) (EC 2.-.-.-), encoded by Aliivibrio_sp._A31_bc75__testmultiplegenomes.RAST.CDS.1751.
Subsystem: Lipid A-core biosynthesis (E. coli K-12)

- NAD + 2-Deoxy-D-gluconate <=> NADH + H+ + 3-Dehydro-2-deoxy-D-gluconate in the cytosol_0. 2-deoxy-D-gluconate 3-dehydrogenase (EC 1.1.1.125), encoded by Aliivibrio_sp._A31_bc75__testmultiplegenomes.RAST.CDS.2853.
Subsystem: 2-deoxy-D-glucose 6-phosphate degradation

- Acetyl-CoA + Spermidine => CoA + H+ + N1-Acetylspermidine in the cytosol_0. Spermidine acetyltransferase (EC 2.3.1.57), encoded by Aliivibrio_sp._A31_bc75__testmultiplegenomes.RAST.CDS.3749.
Subsystem: spermine and spermidine degradation I

- H2O + Inositol 1-phosphate => Phosphate + L-Inositol in the cytosol_0. 1D myo Inositol 1 phosphate phosphohydrolase (EC 3.1.3.25), encoded by Aliivibrio_sp._A31_bc75__testmultiplegenomes.RAST.CDS.1276.
- H2O + Inositol 4-phosphate => Phosphate + L-Inositol in the cytosol_0. 1D myo Inositol 4 phosphate phosphohydrolase (EC 3.1.3.25), encoded by Aliivibrio_sp._A31_bc75__testmultiplegenomes.RAST.CDS.1276.
Subsystem: Inositol phosphate metabolism

- H2O + Lauroyl-CoA => CoA + H+ + ddca in the cytosol_0. lauroyl CoA hydrolase (EC 3.1.2.2), encoded by Aliivibrio_sp._A31_bc75__testmultiplegenomes.RAST.CDS.184.
Subsystem: sporopollenin precursors biosynthesis

- L-Glutamate + L-3-Cyanoalanine <=> H2O + gamma-Glutamyl-beta-cyanoalanine in the cytosol_0. (5-Glutamyl)-peptide:amino-acid 5-glutamyltransferase (EC 2.3.2.2), encoded by Aliivibrio_sp._A31_bc75__testmultiplegenomes.RAST.CDS.4102.
Subsystem: Cyanoamino acid metabolism

- Pyruvate + L-Aspartate4-semialdehyde => 2 H2O + H+ + Dihydrodipicolinate in the cytosol_0. L Aspartate 4 semialdehyde hydro lyase adding pyruvate and cyclizing (EC 4.2.1.52), encoded by Aliivibrio_sp._A31_bc75__testmultiplegenomes.RAST.CDS.2530.
Subsystem: L-lysine biosynthesis I

- Glycerol-3-phosphate + strcoa => CoA + 1-octadecanoyl-sn-glycerol 3-phosphate in the cytosol_0. acyl CoA sn glycerol 3 phosphate 1 O acyltransferase (EC 2.3.1.15), encoded by Aliivibrio_sp._A31_bc75__testmultiplegenomes.RAST.CDS.2011.
Subsystem: superpathway of phospholipid biosynthesis I (bacteria)

- 5-Carboxymethyl-2-hydroxymuconate <=> 5-Carboxy-2-oxohept-3-enedioate in the cytosol_0. 5 Carboxymethyl 2 hydroxymuconate delta2 delta4 2 oxo delta3 isomerase (EC 5.3.3.10), encoded by Aliivibrio_sp._A31_bc75__testmultiplegenomes.RAST.CDS.1687.
Subsystem: Tyrosine metabolism

- Isopentenyldiphosphate + Farnesyldiphosphate => PPi + H+ + trans,trans,cis-Geranylgeranyl diphosphate in the cytosol_0. Farnesyl diphosphate Isopentenyl diphosphate farnesyl cistransferase (EC 2.5.1.-), encoded by Aliivibrio_sp._A31_bc75__testmultiplegenomes.RAST.CDS.2490.
Subsystem: rubber biosynthesis

- H2O + L-Tryptophan => NH3 + Pyruvate + indol in the cytosol_0. L tryptophan indole lyase deaminating pyruvate forming (EC 4.1.99.1), encoded by Aliivibrio_sp._A31_bc75__testmultiplegenomes.RAST.CDS.271.
- 2-Amino-3-carboxymuconate semialdehyde => H2O + Quinolinate in the cytosol_0. rxn02989, encoded by unknown gene.
Subsystem: Tryptophan metabolism

- Phosphoenolpyruvate + Glycerone <=> Pyruvate + Glycerone-phosphate in the cytosol_0. Phosphoenolpyruvate:glycerone phosphotransferase (EC 2.7.1.121), encoded by Aliivibrio_sp._A31_bc75__testmultiplegenomes.RAST.CDS.2553.
Subsystem: glycerol degradation V

- NADP + S-(Hydroxymethyl)glutathione <=> NADPH + H+ + S-Formylglutathione in the cytosol_0. S-(hydroxymethyl)glutathione:NADP+ oxidoreductase (EC 1.1.1.284), encoded by Aliivibrio_sp._A31_bc75__testmultiplegenomes.RAST.CDS.1245 or Aliivibrio_sp._A31_bc75__testmultiplegenomes.RAST.CDS.1241.
Subsystem: formaldehyde oxidation II (glutathione-dependent)

- NAD + 6-Phospho-D-gluconate => NADH + CO2 + D-Ribulose5-phosphate in the cytosol_0. rxn11040 (EC 1.1.1.343, 1.1.1.44), encoded by Aliivibrio_sp._A31_bc75__testmultiplegenomes.RAST.CDS.3638.
Subsystem: heterolactic fermentation

- S-Adenosyl-L-methionine + UroporphyrinogenIII <=> S-Adenosyl-homocysteine + H+ + Precorrin 1 in the cytosol_0. S-adenosyl-L-methionine:uroporphyrinogen-III C-methyltransferase (EC 2.1.1.107), encoded by Aliivibrio_sp._A31_bc75__testmultiplegenomes.RAST.CDS.1099.
- S-Adenosyl-L-methionine + Precorrin 1 <=> S-Adenosyl-homocysteine + Precorrin 2 in the cytosol_0. S-adenosyl-L-methionine:precorrin-1 C-methyltransferase (EC 2.1.1.107), encoded by Aliivibrio_sp._A31_bc75__testmultiplegenomes.RAST.CDS.1099.
Subsystem: adenosylcobalamin biosynthesis II (aerobic)

- L-Alanine <=> D-Alanine in the cytosol_0. alanine racemase (EC 5.1.1.1), encoded by Aliivibrio_sp._A31_bc75__testmultiplegenomes.RAST.CDS.1597 or Aliivibrio_sp._A31_bc75__testmultiplegenomes.RAST.CDS.214.
- ATP + 2 D-Alanine => ADP + Phosphate + H+ + Ala-Ala in the cytosol_0. D-AlanineD-Alanine ligase (ADP-forming) (EC 6.3.2.4), encoded by Aliivibrio_sp._A31_bc75__testmultiplegenomes.RAST.CDS.3579.
Subsystem: D-Alanine metabolism

- ATP + CoA + Acetoacetate => PPi + AMP + H+ + Acetoacetyl-CoA in the cytosol_0. Acetoacetate:CoA ligase (AMP-forming) (EC 6.2.1.16), encoded by Aliivibrio_sp._A31_bc75__testmultiplegenomes.RAST.CDS.2204 or Aliivibrio_sp._A31_bc75__testmultiplegenomes.RAST.CDS.1353 or Aliivibrio_sp._A31_bc75__testmultiplegenomes.RAST.CDS.2196 or Aliivibrio_sp._A31_bc75__testmultiplegenomes.RAST.CDS.2752.
Subsystem: Butanoate metabolism

- H2O + strcoa => CoA + H+ + ocdca in the cytosol_0. Stearoyl CoA hydrolase (EC 3.1.2.2), encoded by Aliivibrio_sp._A31_bc75__testmultiplegenomes.RAST.CDS.184.
Subsystem: Biosynthesis of unsaturated fatty acids

- Isopentenyldiphosphate + Geranylgeranyl diphosphate => PPi + H+ + pendp in the cytosol_0. geranylgeranyl diphosphate isopentenyl diphosphate transtransferase (EC 2.5.1.81), encoded by Aliivibrio_sp._A31_bc75__testmultiplegenomes.RAST.CDS.1619.
Subsystem: ophiobolin F biosynthesis

- UDP-N-acetylglucosamine + Undecaprenylphosphate <=> UMP + Undecaprenyl diphospho N-acetyl-glucosamine in the cytosol_0. UDP N acetyl D glucosamine undecaprenyl phosphate N acetyl D glucosamine phosphotransferase (EC 2.7.8.33), encoded by Aliivibrio_sp._A31_bc75__testmultiplegenomes.RAST.CDS.1717.
Subsystem: enterobacterial common antigen biosynthesis

- ATP + CoA + ocdca => PPi + AMP + H+ + strcoa in the cytosol_0. acyl coenzyme A ligase (EC 6.2.1.3), encoded by Aliivibrio_sp._A31_bc75__testmultiplegenomes.RAST.CDS.2204 or Aliivibrio_sp._A31_bc75__testmultiplegenomes.RAST.CDS.1353 or Aliivibrio_sp._A31_bc75__testmultiplegenomes.RAST.CDS.2196 or Aliivibrio_sp._A31_bc75__testmultiplegenomes.RAST.CDS.2752.
- ATP + CoA + Myristic acid => PPi + AMP + H+ + Myristoyl-CoA in the cytosol_0. acyl coenzyme A ligase (EC 6.2.1.3), encoded by Aliivibrio_sp._A31_bc75__testmultiplegenomes.RAST.CDS.2204 or Aliivibrio_sp._A31_bc75__testmultiplegenomes.RAST.CDS.2196 or Aliivibrio_sp._A31_bc75__testmultiplegenomes.RAST.CDS.1353 or Aliivibrio_sp._A31_bc75__testmultiplegenomes.RAST.CDS.2752.
Subsystem: long-chain fatty acid activation

- L-Ascorbate [extracellular_0] + Phosphoenolpyruvate [cytosol_0] <=> Pyruvate [cytosol_0] + L-Ascorbate 6-phosphate [cytosol_0]. L-ascorbate transport via PEP:Pyr PTS (periplasm), encoded by Aliivibrio_sp._A31_bc75__testmultiplegenomes.RAST.CDS.3861.
Subsystem: L-ascorbate degradation I (bacterial, anaerobic)

- NADH + 2 H+ + beta-Alanine <=> H2O + NAD + 3-Aminopropanal in the cytosol_0. 3 aminopropanal NAD plus oxidoreductase (EC 1.2.1.-, 1.2.1.19, 1.2.1.3), encoded by Aliivibrio_sp._A31_bc75__testmultiplegenomes.RAST.CDS.760 or Aliivibrio_sp._A31_bc75__testmultiplegenomes.RAST.CDS.22.
- ATP + beta-Alanine + Pantoate => PPi + AMP + 2 H+ + PAN in the cytosol_0. Pantoate beta alanine ligase AMP forming (EC 6.3.2.1), encoded by Aliivibrio_sp._A31_bc75__testmultiplegenomes.RAST.CDS.1474.
Subsystem: beta-Alanine metabolism

- H2O + 4-Nitrophenyl phosphate => Phosphate + PNP in the cytosol_0. 4-Nitrophenyl phosphate phosphohydrolase (EC 3.1.3.1, 3.1.3.2, 3.1.3.41), encoded by Aliivibrio_sp._A31_bc75__testmultiplegenomes.RAST.CDS.371 or Aliivibrio_sp._A31_bc75__testmultiplegenomes.RAST.CDS.370 or Aliivibrio_sp._A31_bc75__testmultiplegenomes.RAST.CDS.769.
Subsystem: Aminobenzoate degradation

- S-Dihydroorotate + Ubiquinone-8 => Orotate + Ubiquinol-8 in the cytosol_0. S dihydroorotate quinone oxidoreductase (EC 1.3.3.1, 1.3.5.2), encoded by Aliivibrio_sp._A31_bc75__testmultiplegenomes.RAST.CDS.525.
Subsystem: superpathway of histidine, purine, and pyrimidine biosynthesis

- ATP + Decanoate + ACP => PPi + AMP + H+ + Decanoyl-ACP in the cytosol_0. acyl-[acyl-carrier-protein] synthetase  (n-C10:0) (EC 6.2.1.20), encoded by Aliivibrio_sp._A31_bc75__testmultiplegenomes.RAST.CDS.35 or (Aliivibrio_sp._A31_bc75__testmultiplegenomes.RAST.CDS.1025 or Aliivibrio_sp._A31_bc75__testmultiplegenomes.RAST.CDS.2723 or Aliivibrio_sp._A31_bc75__testmultiplegenomes.RAST.CDS.1026).
Subsystem: 9-decynoate biosynthesis

- ATP + Formate + GAR => ADP + Phosphate + H+ + N-Formyl-GAR in the cytosol_0. glycinamide ribonucleotide transformylase (EC 2.1.2.-), encoded by Aliivibrio_sp._A31_bc75__testmultiplegenomes.RAST.CDS.297.
Subsystem: superpathway of purine nucleotides de novo biosynthesis II

- 2 H+ + 4-Amino-2-methyl-5-diphosphomethylpyrimidine + (2R,5Z)-4-methyl-5-[2-(phosphonatooxy)ethylidene]-2,5-dihydro-1,3-thiazole-2-carboxylate => CO2 + PPi + Thiamine phosphate in the cytosol_0. thiamin phosphate synthase (EC 2.5.1.3), encoded by Aliivibrio_sp._A31_bc75__testmultiplegenomes.RAST.CDS.3104 or Aliivibrio_sp._A31_bc75__testmultiplegenomes.RAST.CDS.1848.
Subsystem: thiamine diphosphate biosynthesis I (E. coli)

- H2O + H+ + (4-amino-2-methylpyrimidin-5-yl)methanaminium <=> NH3 + Toxopyrimidine in the cytosol_0. 4-amino-5-aminomethyl-2-methylpyrimidine aminohydrolase (EC 3.5.99.2), encoded by Aliivibrio_sp._A31_bc75__testmultiplegenomes.RAST.CDS.3101 or Aliivibrio_sp._A31_bc75__testmultiplegenomes.RAST.CDS.3102.
Subsystem: base-degraded thiamine salvage

- PPi + Adenylated-ThiS-Proteins => ATP + C-terminal Gly-Gly residue in the cytosol_0. ATP:[ThiS] adenylyltransferase (EC 2.7.7.73, 2.7.7.M15), encoded by Aliivibrio_sp._A31_bc75__testmultiplegenomes.RAST.CDS.1847.
- 2 H2O + H+ + (2R,5Z)-4-methyl-5-[2-(phosphonatooxy)ethylidene]-2,5-dihydro-1,3-thiazole-2-carboxylate + C-terminal Gly-Gly residue => 1-deoxy-D-xylulose5-phosphate + Iminoglycine + C-terminal Gly-NH-CH(2)-C(O)SH residue in the cytosol_0. thiazole synthase (EC 2.8.1.10), encoded by Aliivibrio_sp._A31_bc75__testmultiplegenomes.RAST.CDS.1845.
Subsystem: thiazole biosynthesis II (aerobic bacteria)

- H+ + Molybdopterin + Mo-molybdopterin <=> H2O + bis(molybdenum cofactor) in the cytosol_0. rxn41683_c0, encoded by Aliivibrio_sp._A31_bc75__testmultiplegenomes.RAST.CDS.388.
- 2 GTP + bis(molybdenum cofactor) <=> 2 PPi + bis(guanylyl molybdopterin) cofactor in the cytosol_0. rxn44539_c0 (EC 2.7.7.77), encoded by Aliivibrio_sp._A31_bc75__testmultiplegenomes.RAST.CDS.388.
Subsystem: bis(guanylyl molybdenum cofactor) biosynthesis

- H2O2 + 2-Oxo-6-aminocaproate => H2O + CO2 + 5-Aminopentanoate in the cytosol_0. RXN-8243, encoded by unknown gene.
Subsystem: L-lysine degradation VII

- FMNH2 + DMAP <=> Phosphate + 3,3,4,5-tetramethyl-7-[(2S,3S,4R)-2,3,4-trihydroxy-5-(phosphonatooxy)pentyl]-2,3-dihydro-1H,7H-naphtho[1,8-fg]pteridine-9,11(8H,10H)-dione in the cytosol_0. rxn46694_c0 (EC 2.5.1.129), encoded by Aliivibrio_sp._A31_bc75__testmultiplegenomes.RAST.CDS.1631.
Subsystem: prenylated FMNH2 biosynthesis

- L-Lysine + 8-Amino-7-oxononanoate <=> 7-8-Diaminononanoate + Allysine in the cytosol_0. L-lysine:8-amino-7-oxononanoate aminotransferase (EC 2.6.1.105), encoded by Aliivibrio_sp._A31_bc75__testmultiplegenomes.RAST.CDS.3186 or Aliivibrio_sp._A31_bc75__testmultiplegenomes.RAST.CDS.3185.
Subsystem: biotin biosynthesis II

- NADPH + S-Adenosyl-L-methionine + L-Tyrosine <=> NADP + L-Methionine + p-Cresol + 5'-Deoxyadenosine + Iminoglycine in the cytosol_0. rxn42709_c0 (EC 4.1.99.19), encoded by Aliivibrio_sp._A31_bc75__testmultiplegenomes.RAST.CDS.1844.
Subsystem: thiazole biosynthesis I (facultative anaerobic bacteria)

- GTP + Mo-molybdopterin <=> PPi + MGD in the cytosol_0. MobA (EC 2.7.7.77), encoded by Aliivibrio_sp._A31_bc75__testmultiplegenomes.RAST.CDS.388.
Subsystem: guanylyl molybdenum cofactor biosynthesis

- NAD + CoA + Pyruvate => NADH + CO2 + Acetyl-CoA in the cytosol_0. pyruvate:NAD+ 2-oxidoreductase (CoA-acetylating) (EC 1.2.1.-, 1.2.1.M10, 1.2.4.1), encoded by Aliivibrio_sp._A31_bc75__testmultiplegenomes.RAST.CDS.2157 or Aliivibrio_sp._A31_bc75__testmultiplegenomes.RAST.CDS.1484 or Aliivibrio_sp._A31_bc75__testmultiplegenomes.RAST.CDS.1482 or Aliivibrio_sp._A31_bc75__testmultiplegenomes.RAST.CDS.1483.
Subsystem: pyruvate fermentation to acetate and lactate I

- H2O + H+ + 5-Methylthioadenosine => NH3 + 5'-Deoxy-5'-methylthioinosine in the cytosol_0. S methyl 5 thioadenosine amidohydrolase (EC 3.5.4.31), encoded by Aliivibrio_sp._A31_bc75__testmultiplegenomes.RAST.CDS.547 or Aliivibrio_sp._A31_bc75__testmultiplegenomes.RAST.CDS.695.
Subsystem: S-methyl-5'-thioadenosine degradation III

- H2O [cytosol_0] + ATP [cytosol_0] + tungstate [extracellular_0] => ADP [cytosol_0] + Phosphate [cytosol_0] + H+ [cytosol_0] + tungstate [cytosol_0]. tungstate transport via ABC system (periplasm) (EC 7.3.2.g), encoded by Aliivibrio_sp._A31_bc75__testmultiplegenomes.RAST.CDS.389 or Aliivibrio_sp._A31_bc75__testmultiplegenomes.RAST.CDS.390 or Aliivibrio_sp._A31_bc75__testmultiplegenomes.RAST.CDS.391.
Subsystem: bis(tungstenpterin) cofactor biosynthesis

- H2O + 1-Hydroxy-2-methyl-2-butenyl 4-diphosphate + Oxidized-flavodoxins <=> 2 H+ + 2-C-methyl-D-erythritol2-4-cyclodiphosphate + Reduced-flavodoxins in the cytosol_0. rxn43581_c0 (EC 1.17.7.3), encoded by Aliivibrio_sp._A31_bc75__testmultiplegenomes.RAST.CDS.1261.
Subsystem: methylerythritol phosphate pathway I

- UDP-2-acetamido-2,6-dideoxy-beta-L-talose <=> UDP-2-acetamido-2,6-dideoxy-L-galactose(2-) in the cytosol_0. UDP-2-acetamido-2,6-dideoxy-beta-L-talose 2-epimerase (EC 5.1.3.28), encoded by Aliivibrio_sp._A31_bc75__testmultiplegenomes.RAST.CDS.1704.
Subsystem: UDP-N-acetyl-beta-L-fucosamine biosynthesis

- Octanoyl-ACP + Gcv-H <=> H+ + ACP + N(6)-octanoyl-L-lysine residue in the cytosol_0. octanoyl:GcvH transferase (EC 2.3.1.181), encoded by Aliivibrio_sp._A31_bc75__testmultiplegenomes.RAST.CDS.1128.
Subsystem: lipoate biosynthesis and incorporation III (Bacillus)

- Phosphate + Maltotetraose => Glucose-1-phosphate + Amylotriose in the cytosol_0. maltodextrin phosphorylase (EC 2.4.1.1), encoded by Aliivibrio_sp._A31_bc75__testmultiplegenomes.RAST.CDS.3827.
Subsystem: glycogen degradation I

- H+ + NAD + 2 Fe2+ <=> NADH + 2 fe3 in the cytosol_0. Fe2 plus NAD plus oxidoreductase (EC 1.16.1.7), encoded by unknown gene.
Subsystem: iron reduction and absorption